7,8-dihydroneopterin triphosphate biosynthesis in Aurantiacibacter gangjinensis

Class: Cofactor biosynthesis. Proteins placed by automatic annotation (unreviewed entries).

Sub-pathway: 7,8-dihydroneopterin triphosphate from GTP
Step 1 of 1: GTP cyclohydrolase I (EC 3.5.4.16). Genes: folE (AAW01_03370, A0A0G9MQP0)
  GTP + H2O = 7,8-dihydroneopterin 3'-triphosphate + formate + H(+) [RHEA:17473]
